Porphyrin metabolism - Enterobacter quasiroggenkampii
KEGG pathway equ00860
Organism: Enterobacter quasiroggenkampii (Prokaryotes > Bacteria > Enterobacteria > Enterobacter)
Derived from the reference map by orthology, which does not show that the pathway is active here.
Class: Metabolism > Metabolism of cofactors and vitamins

Heme biosynthesis, plants and bacteria, glutamate => heme (module M00121, complete in this genome):
1) L-Glutamate => L-Glutamyl-tRNA(Glu). tRNA(Glu) + L-Glutamate + ATP <=> L-Glutamyl-tRNA(Glu) + Diphosphate + AMP (R05578, EC 6.1.1.17). Catalysed by glutamyl-tRNA synthetase: gltX (OM418_15855).
2) L-Glutamyl-tRNA(Glu) => (S)-4-Amino-5-oxopentanoate. L-Glutamyl-tRNA(Glu) + NADPH + H+ <=> (S)-4-Amino-5-oxopentanoate + tRNA(Glu) + NADP+ (R04109, EC 1.2.1.70). Catalysed by glutamyl-tRNA reductase: hemA (OM418_12715).
3) (S)-4-Amino-5-oxopentanoate => 5-Aminolevulinate. 5-Aminolevulinate <=> (S)-4-Amino-5-oxopentanoate (R02272, EC 5.4.3.8). Catalysed by glutamate-1-semialdehyde 2,1-aminomutase: hemL (OM418_03880).
4) 5-Aminolevulinate => Porphobilinogen. 2 5-Aminolevulinate <=> Porphobilinogen + 2 H2O (R00036, EC 4.2.1.24). Catalysed by porphobilinogen synthase: hemB (OM418_04455).
5) Porphobilinogen => Hydroxymethylbilane. 4 Porphobilinogen + H2O <=> Hydroxymethylbilane + 4 Ammonia (R00084, EC 2.5.1.61). Catalysed by hydroxymethylbilane synthase: hemC (OM418_21375).
6) Hydroxymethylbilane => Uroporphyrinogen III. Hydroxymethylbilane <=> Uroporphyrinogen III + H2O (R03165, EC 4.2.1.75). Catalysed by uroporphyrinogen-III synthase: hemD (OM418_21380).
7) Uroporphyrinogen III => Coproporphyrinogen III. Uroporphyrinogen III <=> Coproporphyrinogen III + 4 CO2 (R03197, EC 4.1.1.37). Catalysed by uroporphyrinogen decarboxylase: hemE (OM418_01085).
8) Coproporphyrinogen III => Protoporphyrinogen IX. Coproporphyrinogen III + Oxygen <=> Protoporphyrinogen IX + 2 CO2 + 2 H2O (R03220, EC 1.3.3.3). Catalysed by coproporphyrinogen III oxidase: hemF (OM418_16010). Alternatively: Coproporphyrinogen III + 2 S-Adenosyl-L-methionine <=> Protoporphyrinogen IX + 2 CO2 + 2 L-Methionine + 2 5'-Deoxyadenosine (R06895, EC 1.3.98.3). Catalysed by oxygen-independent coproporphyrinogen III oxidase: hemN (OM418_22000).
9) Protoporphyrinogen IX => Protoporphyrin. Protoporphyrinogen IX + 3 Quinone <=> Protoporphyrin + 3 Hydroquinone (R09489, EC 1.3.5.3). Catalysed by menaquinone-dependent protoporphyrinogen oxidase: hemG (OM418_21170).
10) Protoporphyrin => Heme. Protoporphyrin + Fe2+ <=> Heme + 2 H+ (R00310, EC 4.98.1.1). Catalysed by protoporphyrin/coproporphyrin ferrochelatase: hemH (OM418_05055).

Siroheme biosynthesis, glutamyl-tRNA => siroheme (module M00846, complete in this genome):
1) L-Glutamyl-tRNA(Glu) => (S)-4-Amino-5-oxopentanoate. Reaction R04109 (hemA), as in step 2 of module M00121.
2) (S)-4-Amino-5-oxopentanoate => 5-Aminolevulinate. Reaction R02272 (hemL), as in step 3 of module M00121.
3) 5-Aminolevulinate => Porphobilinogen. Reaction R00036 (hemB), as in step 4 of module M00121.
4) Porphobilinogen => Hydroxymethylbilane. Reaction R00084 (hemC), as in step 5 of module M00121.
5) Hydroxymethylbilane => Uroporphyrinogen III. Reaction R03165 (hemD), as in step 6 of module M00121.
6) Uroporphyrinogen III => Precorrin 2. 2 S-Adenosyl-L-methionine + Uroporphyrinogen III <=> 2 S-Adenosyl-L-homocysteine + Precorrin 2 (R03194, EC 2.1.1.107). Catalysed by uroporphyrin-III C-methyltransferase / precorrin-2 dehydrogenase / sirohydrochlorin ferrochelatase: cysG (OM418_17510), cysG (OM418_20600); uroporphyrin-III C-methyltransferase: hemX (OM418_21385).
7) Precorrin 2 => Sirohydrochlorin. Precorrin 2 + NAD+ <=> Sirohydrochlorin + NADH + H+ (R03947, EC 1.3.1.76). Catalysed by uroporphyrin-III C-methyltransferase / precorrin-2 dehydrogenase / sirohydrochlorin ferrochelatase: cysG.
8) Sirohydrochlorin => Siroheme. Siroheme + 2 H+ <=> Fe2+ + Sirohydrochlorin (R02864, EC 4.99.1.4). Catalysed by uroporphyrin-III C-methyltransferase / precorrin-2 dehydrogenase / sirohydrochlorin ferrochelatase: cysG.

Further reactions:
Cob(II)yrinate a,c diamide => Adenosyl cobyrinate a,c diamide. 2 ATP + 2 Cob(II)yrinate a,c diamide + [Reduced NADPH---hemoprotein reductase] <=> 2 Triphosphate + 2 Adenosyl cobyrinate a,c diamide + [Oxidized NADPH---hemoprotein reductase] (R12184, EC 2.5.1.17). Catalysed by cob(I)alamin adenosyltransferase: cobO (OM418_12305).
Coproporphyrin III => Fe-coproporphyrin III. Fe-coproporphyrin III + 2 H+ <=> Coproporphyrin III + Fe2+ (R11329, EC 4.99.1.9). Catalysed by protoporphyrin/coproporphyrin ferrochelatase: hemH.
Cob(I)yrinate a,c diamide => Adenosyl cobyrinate a,c diamide. Cob(I)yrinate a,c diamide + ATP <=> Adenosyl cobyrinate a,c diamide + Triphosphate (R05220, EC 2.5.1.17). Catalysed by cob(I)alamin adenosyltransferase: cobO.
Uroporphyrinogen I => Coproporphyrinogen I. Uroporphyrinogen I <=> Coproporphyrinogen I + 4 CO2 (R04972, EC 4.1.1.37). Catalysed by uroporphyrinogen decarboxylase: hemE.
Fe2+ => Fe3+. Oxygen + 4 Fe2+ + 4 H+ <=> 4 Fe3+ + 2 H2O (R00078, EC 1.16.3.1). Catalysed by bacterioferritin: bfr (OM418_20400).
Heme => Heme O. Heme + H2O + trans,trans-Farnesyl diphosphate <=> Heme O + Diphosphate (R07411, EC 2.5.1.141). Catalysed by heme o synthase: cyoE (OM418_04750).
Cob(I)alamin => Cobamide coenzyme. ATP + Cob(I)alamin <=> Triphosphate + Cobamide coenzyme (R01492, EC 2.5.1.17). Catalysed by cob(I)alamin adenosyltransferase: cobO.
Cobinamide => Adenosyl cobinamide. ATP + Cobinamide <=> Triphosphate + Adenosyl cobinamide (R07268, EC 2.5.1.17). Catalysed by cob(I)alamin adenosyltransferase: cobO.

Modules complete in this genome:
Heme biosynthesis, plants and bacteria, glutamate => heme (M00121)
Siroheme biosynthesis, glutamyl-tRNA => siroheme (M00846)
